# Exopolysaccharide biosynthesis - Candidatus Planktophila limnetica
KEGG pathway plim00543
Organism: Candidatus Planktophila limnetica (Prokaryotes > Bacteria > Actinomycetota > Planktophila)
Projected from a reference pathway through KEGG orthologs, so not all of it need apply to this organism.
Class: Metabolism > Glycan biosynthesis and metabolism

Genes
  PHILAsVB114_05785: UDP-GlcNAc:undecaprenyl-phosphate GlcNAc-1-phosphate transferase [K02851; EC 2.7.8.33, 2.7.8.35]
  PHILAsVB114_00465: UDP-GlcNAc:undecaprenyl-phosphate GlcNAc-1-phosphate transferase [K02851; EC 2.7.8.33, 2.7.8.35]
  PHILAsVB114_01685: glycosyltransferase [K16557; EC 2.4.-.-]
